Protein ubiquitination in Polarella glacialis

Class: Protein modification. Proteins placed by automatic annotation (unreviewed entries).

Other members. Genes: PGLA1383_LOCUS2051 (A0A813D582), PGLA1383_LOCUS1401 (A0A813D7F6), PGLA1383_LOCUS2893 (A0A813DEE5), PGLA1383_LOCUS6358 (A0A813DIC5), PGLA1383_LOCUS8787 (A0A813DLR9), PGLA1383_LOCUS29413 (A0A813DLT2), PGLA1383_LOCUS7294 (A0A813DPR2), PGLA1383_LOCUS10390 (A0A813DSR1), PGLA1383_LOCUS10490 (A0A813E1J6), PGLA1383_LOCUS12521 (A0A813E518), PGLA1383_LOCUS12583 (A0A813E572), PGLA1383_LOCUS14020 (A0A813E5K0), PGLA1383_LOCUS12873 (A0A813E606), PGLA1383_LOCUS13672 (A0A813EC17), PGLA1383_LOCUS21404 (A0A813EZD2), PGLA1383_LOCUS24637 (A0A813F0L0), PGLA1383_LOCUS34203 (A0A813FRU5), PGLA1383_LOCUS38667 (A0A813G4Q0), PGLA1383_LOCUS38382 (A0A813G9D3), PGLA1383_LOCUS41447 (A0A813GBV6), PGLA1383_LOCUS41585 (A0A813GH77), PGLA1383_LOCUS44688 (A0A813GLQ4), PGLA1383_LOCUS52138 (A0A813HFP4), PGLA1383_LOCUS53591 (A0A813HIU3), PGLA1383_LOCUS53055 (A0A813HJF7), PGLA1383_LOCUS53927 (A0A813HLA6), PGLA1383_LOCUS55222 (A0A813HRH3), PGLA1383_LOCUS55242 (A0A813HS86), PGLA1383_LOCUS57291 (A0A813I6A4), PGLA1383_LOCUS35871 (A0A813ICQ4), PGLA1383_LOCUS45356 (A0A813IFX3)
